Cell Envelope Biosynthesis in Nissabacter archeti 2134
Subsystem of EMBL GEMs Nissabacter archeti 2134, a genome-scale metabolic model of Nissabacter archeti 2134. It holds 132 reactions and 60 genes.
The model file names no subsystems; reactions are grouped by the subsystem or pathway that their identifiers have in BiGG, VMH, KEGG or MetaCyc, so a group may be only a fragment of its pathway.

- Acetoacetyl-ACP + H+ + NADPH <-> (3R)-3-Hydroxyacyl-[acyl-carrier protein] + NADP+ in the cytosol. 3-oxoacyl-[acyl-carrier-protein] reductase (n-C4:0) (EC 1.1.1.100), encoded by WP_072925420.1 or WP_072928180.1 or WP_072928205.1 or WP_072929187.1.
- (3R)-3-Hydroxyacyl-[acyl-carrier protein] -> But-2-enoyl-[acyl-carrier protein] + H2O in the cytosol. 3-hydroxyacyl-[acyl-carrier-protein] dehydratase (n-C4:0) (EC 4.2.1.58), encoded by WP_072925683.1 or WP_072932463.1.
- But-2-enoyl-[acyl-carrier protein] + H+ + NADH -> Butyryl-ACP (n-C4:0ACP) + NAD+ in the cytosol. Enoyl-[acyl-carrier-protein] reductase (NADH) (n-C4:0) (EC 2.3.1.-), encoded by WP_072930851.1.
- Butyryl-ACP (n-C4:0ACP) + H+ + Malonyl-[acyl-carrier protein] -> 3-Oxohexanoyl-[acyl-carrier protein] + Acyl carrier protein + CO2 in the cytosol. 3-oxoacyl-[acyl-carrier-protein] synthase (n-C6:0) (EC 2.3.1.86), encoded by WP_072925415.1 or WP_072928176.1 or WP_072930619.1 or WP_072932688.1.
- 3-Oxohexanoyl-[acyl-carrier protein] + H+ + NADPH <-> (R)-3-Hydroxyhexanoyl-[acyl-carrier protein] + NADP+ in the cytosol. 3-oxoacyl-[acyl-carrier-protein] reductase (n-C6:0) (EC 2.3.1.86), encoded by WP_072925420.1 or WP_072928180.1 or WP_072928205.1 or WP_072929187.1.
- (R)-3-Hydroxyhexanoyl-[acyl-carrier protein] -> H2O + Trans-Hex-2-enoyl-[acyl-carrier protein] in the cytosol. 3-hydroxyacyl-[acyl-carrier-protein] dehydratase (n-C6:0) (EC 4.2.1.59), encoded by WP_072925683.1 or WP_072932463.1.
- H+ + NADH + Trans-Hex-2-enoyl-[acyl-carrier protein] -> Hexanoyl-ACP (n-C6:0ACP) + NAD+ in the cytosol. Enoyl-[acyl-carrier-protein] reductase (NADH) (n-C6:0) (EC 2.3.1.-), encoded by WP_072930851.1.
- H+ + Hexanoyl-ACP (n-C6:0ACP) + Malonyl-[acyl-carrier protein] -> 3-Oxooctanoyl-[acyl-carrier protein] + Acyl carrier protein + CO2 in the cytosol. 3-oxoacyl-[acyl-carrier-protein] synthase (n-C8:0) (EC 2.3.1.86), encoded by WP_072925415.1 or WP_072928176.1 or WP_072930619.1 or WP_072932688.1.
- 3-Oxooctanoyl-[acyl-carrier protein] + H+ + NADPH <-> (R)-3-Hydroxyoctanoyl-[acyl-carrier protein] + NADP+ in the cytosol. 3-oxoacyl-[acyl-carrier-protein] reductase (n-C8:0) (EC 2.3.1.86), encoded by WP_072925420.1 or WP_072928180.1 or WP_072928205.1 or WP_072929187.1.
- (R)-3-Hydroxyoctanoyl-[acyl-carrier protein] -> H2O + Trans-Oct-2-enoyl-[acyl-carrier protein] in the cytosol. 3-hydroxyacyl-[acyl-carrier-protein] dehydratase (n-C8:0) (EC 4.2.1.59), encoded by WP_072925683.1 or WP_072932463.1.
- H+ + NADH + Trans-Oct-2-enoyl-[acyl-carrier protein] -> NAD+ + Octanoyl-ACP (n-C8:0ACP) in the cytosol. Enoyl-[acyl-carrier-protein] reductase (NADH) (n-C8:0) (EC 2.3.1.-), encoded by WP_072930851.1.
- H+ + Malonyl-[acyl-carrier protein] + Octanoyl-ACP (n-C8:0ACP) -> 3-Oxodecanoyl-[acyl-carrier protein] + Acyl carrier protein + CO2 in the cytosol. 3-oxoacyl-[acyl-carrier-protein] synthase (n-C10:0) (EC 2.3.1.86), encoded by WP_072925415.1 or WP_072928176.1 or WP_072930619.1 or WP_072932688.1.
- 3-Oxodecanoyl-[acyl-carrier protein] + H+ + NADPH <-> (R)-3-Hydroxydecanoyl-[acyl-carrier protein] + NADP+ in the cytosol. 3-oxoacyl-[acyl-carrier-protein] reductase (n-C10:0) (EC 2.3.1.86), encoded by WP_072925420.1 or WP_072928180.1 or WP_072928205.1 or WP_072929187.1.
- (R)-3-Hydroxydecanoyl-[acyl-carrier protein] -> H2O + Trans-Dec-2-enoyl-[acyl-carrier protein] in the cytosol. 3-hydroxyacyl-[acyl-carrier-protein] dehydratase (n-C10:0) (EC 4.2.1.59), encoded by WP_072925683.1 or WP_072932463.1.
- H+ + NADH + Trans-Dec-2-enoyl-[acyl-carrier protein] -> Decanoyl-ACP (n-C10:0ACP) + NAD+ in the cytosol. Enoyl-[acyl-carrier-protein] reductase (NADH) (n-C10:0) (EC 2.3.1.-), encoded by WP_072930851.1.
- Decanoyl-ACP (n-C10:0ACP) + H+ + Malonyl-[acyl-carrier protein] -> 3-Oxododecanoyl-[acyl-carrier protein] + Acyl carrier protein + CO2 in the cytosol. 3-oxoacyl-[acyl-carrier-protein] synthase (n-C12:0) (EC 2.3.1.86), encoded by WP_072925415.1 or WP_072928176.1 or WP_072930619.1 or WP_072932688.1.
- 3-Oxododecanoyl-[acyl-carrier protein] + H+ + NADPH <-> (R)-3-Hydroxydodecanoyl-[acyl-carrier protein] + NADP+ in the cytosol. 3-oxoacyl-[acyl-carrier-protein] reductase (n-C12:0) (EC 2.3.1.86), encoded by WP_072925420.1 or WP_072928180.1 or WP_072928205.1 or WP_072929187.1.
- (R)-3-Hydroxydodecanoyl-[acyl-carrier protein] -> H2O + Trans-Dodec-2-enoyl-[acyl-carrier protein] in the cytosol. 3-hydroxyacyl-[acyl-carrier-protein] dehydratase (n-C12:0) (EC 4.2.1.59), encoded by WP_072925683.1 or WP_072932463.1.
- H+ + NADH + Trans-Dodec-2-enoyl-[acyl-carrier protein] -> Dodecanoyl-ACP (n-C12:0ACP) + NAD+ in the cytosol. Enoyl-[acyl-carrier-protein] reductase (NADH) (n-C12:0) (EC 2.3.1.-), encoded by WP_072930851.1.
- Dodecanoyl-ACP (n-C12:0ACP) + H+ + Malonyl-[acyl-carrier protein] -> 3-Oxotetradecanoyl-[acyl-carrier protein] + Acyl carrier protein + CO2 in the cytosol. 3-oxoacyl-[acyl-carrier-protein] synthase (n-C14:0) (EC 2.3.1.86), encoded by WP_072925415.1 or WP_072928176.1 or WP_072930619.1 or WP_072932688.1.
- 3-Oxotetradecanoyl-[acyl-carrier protein] + H+ + NADPH <-> (R)-3-Hydroxytetradecanoyl-[acyl-carrier protein] + NADP+ in the cytosol. 3-oxoacyl-[acyl-carrier-protein] reductase (n-C14:0) (EC 2.3.1.86), encoded by WP_072925420.1 or WP_072928180.1 or WP_072928205.1 or WP_072929187.1.
- (R)-3-Hydroxytetradecanoyl-[acyl-carrier protein] -> H2O + Trans-Tetradec-2-enoyl-[acyl-carrier protein] in the cytosol. 3-hydroxyacyl-[acyl-carrier-protein] dehydratase (n-C14:0) (EC 4.2.1.59), encoded by WP_072925683.1 or WP_072932463.1.
- H+ + NADH + Trans-Tetradec-2-enoyl-[acyl-carrier protein] -> Myristoyl-ACP (n-C14:0ACP) + NAD+ in the cytosol. Enoyl-[acyl-carrier-protein] reductase (NADH) (n-C14:0) (EC 2.3.1.-), encoded by WP_072930851.1.
- H+ + Malonyl-[acyl-carrier protein] + Myristoyl-ACP (n-C14:0ACP) -> 3-Oxohexadecanoyl-[acyl-carrier protein] + Acyl carrier protein + CO2 in the cytosol. 3-oxoacyl-[acyl-carrier-protein] synthase (n-C16:0) (EC 2.3.1.86), encoded by WP_072925415.1 or WP_072928176.1 or WP_072930619.1 or WP_072932688.1.
- 3-Oxohexadecanoyl-[acyl-carrier protein] + H+ + NADPH <-> R-3-hydroxypalmitoyl-[acyl-carrier protein] + NADP+ in the cytosol. 3-oxoacyl-[acyl-carrier-protein] reductase (n-C16:0) (EC 2.3.1.86), encoded by WP_072925420.1 or WP_072928180.1 or WP_072928205.1 or WP_072929187.1.
- R-3-hydroxypalmitoyl-[acyl-carrier protein] -> H2O + Trans-Hexadec-2-enoyl-[acyl-carrier protein] in the cytosol. 3-hydroxyacyl-[acyl-carrier-protein] dehydratase (n-C16:0) (EC 4.2.1.59), encoded by WP_072925683.1 or WP_072932463.1.
- H+ + NADH + Trans-Hexadec-2-enoyl-[acyl-carrier protein] -> NAD+ + Palmitoyl-ACP (n-C16:0ACP) in the cytosol. Enoyl-[acyl-carrier-protein] reductase (NADH) (n-C16:0) (EC 1.3.1.9), encoded by WP_072930851.1.
- H+ + Malonyl-[acyl-carrier protein] + Palmitoyl-ACP (n-C16:0ACP) -> 3-Oxooctadecanoyl-[acyl-carrier protein] + Acyl carrier protein + CO2 in the cytosol. 3-oxoacyl-[acyl-carrier-protein] synthase (n-C18:0) (EC 2.3.1.41), encoded by WP_072925415.1 or WP_072928176.1 or WP_072930619.1 or WP_072932688.1.
- 3-Oxooctadecanoyl-[acyl-carrier protein] + H+ + NADPH <-> (R)-3-Hydroxyoctadecanoyl-[acyl-carrier protein] + NADP+ in the cytosol. 3-oxoacyl-[acyl-carrier-protein] reductase (n-C18:0) (EC 1.1.1.100), encoded by WP_072925420.1 or WP_072928180.1 or WP_072928205.1 or WP_072929187.1.
- (R)-3-Hydroxyoctadecanoyl-[acyl-carrier protein] -> H2O + Trans-octadec-2-enoyl-[acyl-carrier protein] in the cytosol. 3-hydroxyacyl-[acyl-carrier-protein] dehydratase (n-C18:0) (EC 4.2.1.61), encoded by WP_072925683.1 or WP_072932463.1.
- H+ + NADH + Trans-octadec-2-enoyl-[acyl-carrier protein] -> NAD+ + Octadecanoyl-ACP (n-C18:0ACP) in the cytosol. Enoyl-[acyl-carrier-protein] reductase (NADH) (n-C18:0) (EC 1.3.1.9), encoded by WP_072930851.1.
- H+ + NADPH + Trans-octadec-2-enoyl-[acyl-carrier protein] -> NADP+ + Octadecanoyl-ACP (n-C18:0ACP) in the cytosol. Enoyl-[acyl-carrier-protein] reductase (NADPH) (n-C18:0) (EC 1.3.1.10), encoded by WP_072930851.1.
- Acyl carrier protein + ATP + Tetradecanoate (n-C14:0) -> AMP + Myristoyl-ACP (n-C14:0ACP) + Diphosphate in the cytosol. Acyl-[acyl-carrier-protein] synthetase (n-C14:0) (EC 6.2.1.20), encoded by WP_072925418.1 and WP_072932597.1.
- H2O + Myristoyl-ACP (n-C14:0ACP) -> Acyl carrier protein + H+ + Tetradecanoate (n-C14:0) in the cytosol. Fatty-acyl-ACP hydrolase (EC 3.1.2.14), encoded by WP_072926561.1.
- Acyl carrier protein + ATP + Tetradecenoate (n-C14:1) -> AMP + Diphosphate + Cis-tetradec-7-enoyl-[acyl-carrier protein] (n-C14:1) in the cytosol. Acyl-[acyl-carrier-protein] synthetase  (n-C14:1) (EC 6.2.1.20), encoded by WP_072925418.1 and WP_072932597.1.
- H+ + Malonyl-[acyl-carrier protein] + Cis-tetradec-7-enoyl-[acyl-carrier protein] (n-C14:1) -> 3-oxo-cis-palm-9-eoyl-[acyl-carrier protein] + Acyl carrier protein + CO2 in the cytosol. 3-oxoacyl-[acyl-carrier-protein] synthase (n-C16:1) (EC 2.3.1.41), encoded by WP_072928176.1 or WP_072930619.1 or WP_072932688.1.
- 3-oxo-cis-palm-9-eoyl-[acyl-carrier protein] + H+ + NADPH -> (R)-3-hydroxy-cis-palm-9-eoyl-[acyl-carrier protein] + NADP+ in the cytosol. 3-oxoacyl-[acyl-carrier-protein] reductase (n-C16:1) (EC 1.1.1.100), encoded by WP_072925420.1 or WP_072928180.1 or WP_072928205.1 or WP_072929187.1.
- (R)-3-hydroxy-cis-palm-9-eoyl-[acyl-carrier protein] -> H2O + Trans-3-cis-9-palmitoleoyl-[acyl-carrier protein] in the cytosol. 3-hydroxyacyl-[acyl-carrier-protein] dehydratase (n-C16:1) (EC 4.2.1.61), encoded by WP_072925683.1 or WP_072932463.1.
- H+ + NADH + Trans-3-cis-9-palmitoleoyl-[acyl-carrier protein] -> Cis-hexadec-9-enoyl-[acyl-carrier protein] (n-C16:1) + NAD+ in the cytosol. Enoyl-[acyl-carrier-protein] reductase (NADH) (n-C16:1) (EC 1.3.1.9), encoded by WP_072930851.1.
- H+ + Cis-hexadec-9-enoyl-[acyl-carrier protein] (n-C16:1) + Malonyl-[acyl-carrier protein] -> 3-oxo-cis-vacc-11-enoyl-[acyl-carrier protein] + Acyl carrier protein + CO2 in the cytosol. 3-oxoacyl-[acyl-carrier-protein] synthase (n-C18:1) (EC 2.3.1.179), encoded by WP_072925415.1 or WP_072928176.1 or WP_072932688.1.
- 3-oxo-cis-vacc-11-enoyl-[acyl-carrier protein] + H+ + NADPH -> (R)-3-hydroxy-cis-vacc-11-enoyl-[acyl-carrier protein] + NADP+ in the cytosol. 3-oxoacyl-[acyl-carrier-protein] reductase (n-C18:1) (EC 1.1.1.100), encoded by WP_072925420.1 or WP_072928180.1 or WP_072928205.1 or WP_072929187.1.
- (R)-3-hydroxy-cis-vacc-11-enoyl-[acyl-carrier protein] -> H2O + Trans-3-cis-11-vacceoyl-[acyl-carrier protein] in the cytosol. 3-hydroxyacyl-[acyl-carrier-protein] dehydratase (n-C18:1) (EC 4.2.1.61), encoded by WP_072925683.1 or WP_072932463.1.
- H+ + NADH + Trans-3-cis-11-vacceoyl-[acyl-carrier protein] -> NAD+ + Cis-octadec-11-enoyl-[acyl-carrier protein] (n-C18:1) in the cytosol. Enoyl-[acyl-carrier-protein] reductase (NADH) (n-C18:1) (EC 1.3.1.9), encoded by WP_072930851.1.
- H+ + NADPH + Trans-3-cis-11-vacceoyl-[acyl-carrier protein] -> NADP+ + Cis-octadec-11-enoyl-[acyl-carrier protein] (n-C18:1) in the cytosol. Enoyl-[acyl-carrier-protein] reductase (NADPH) (n-C18:1) (EC 1.3.1.10), encoded by WP_072930851.1.
- Acyl carrier protein + ATP + Hexadecanoate (n-C16:0) -> AMP + Palmitoyl-ACP (n-C16:0ACP) + Diphosphate in the cytosol. Acyl-[acyl-carrier-protein] synthetase  (n-C16:0) (EC 6.2.1.20), encoded by WP_072925418.1 and WP_072932597.1.
- H2O + Palmitoyl-ACP (n-C16:0ACP) -> Acyl carrier protein + H+ + Hexadecanoate (n-C16:0) in the cytosol. Fatty-acyl-ACP hydrolase (EC 3.1.2.14), encoded by WP_072926561.1.
- Acyl carrier protein + ATP + Hexadecenoate (n-C16:1) -> AMP + Cis-hexadec-9-enoyl-[acyl-carrier protein] (n-C16:1) + Diphosphate in the cytosol. Acyl-[acyl-carrier-protein] synthetase  (n-C16:1), encoded by WP_072925418.1 and WP_072932597.1.
- H2O + Cis-hexadec-9-enoyl-[acyl-carrier protein] (n-C16:1) -> Acyl carrier protein + H+ + Hexadecenoate (n-C16:1) in the cytosol. Fatty-acyl-ACP hydrolase (EC 3.1.2.14), encoded by WP_072926561.1.
- Acyl carrier protein + ATP + Octadecenoate (n-C18:1) -> AMP + Cis-octadec-11-enoyl-[acyl-carrier protein] (n-C18:1) + Diphosphate in the cytosol. Acyl-[acyl-carrier-protein] synthetase  (n-C18:1), encoded by WP_072925418.1 and WP_072932597.1.
- Acyl carrier protein + ATP + Octadecanoate (n-C18:0) -> AMP + Octadecanoyl-ACP (n-C18:0ACP) + Diphosphate in the cytosol. Acyl-[acyl-carrier-protein] synthetase  (n-C18:0) (EC 6.2.1.20), encoded by WP_072925418.1 and WP_072932597.1.
- Acyl carrier protein + ATP + Dodecanoate (n-C12:0) -> AMP + Dodecanoyl-ACP (n-C12:0ACP) + Diphosphate in the cytosol. Acyl-[acyl-carrier-protein] synthetase  (n-C12:0) (EC 6.2.1.), encoded by WP_072925418.1 and WP_072932597.1.
- Dodecanoyl-ACP (n-C12:0ACP) + H2O -> Acyl carrier protein + Dodecanoate (n-C12:0) + H+ in the cytosol. Fatty-acyl-ACP hydrolase (EC 3.1.2.21), encoded by WP_072926561.1.
- Acyl carrier protein + ATP + Decanoate (n-C10:0) -> AMP + Decanoyl-ACP (n-C10:0ACP) + Diphosphate in the cytosol. Acyl-[acyl-carrier-protein] synthetase  (n-C10:0) (EC 6.2.1.20), encoded by WP_072925418.1 and WP_072932597.1.
- Decanoyl-ACP (n-C10:0ACP) + H2O -> Acyl carrier protein + Decanoate (n-C10:0) + H+ in the cytosol. Fatty-acyl-ACP hydrolase (EC 3.1.2.21), encoded by WP_072926561.1.
- Acyl carrier protein + ATP + Octanoate (n-C8:0) -> AMP + Octanoyl-ACP (n-C8:0ACP) + Diphosphate in the cytosol. Acyl-[acyl-carrier-protein] synthetase  (n-C8:0) (EC 6.2.1.), encoded by WP_072925418.1 and WP_072932597.1.
- H2O + Octanoyl-ACP (n-C8:0ACP) -> Acyl carrier protein + H+ + Octanoate (n-C8:0) in the cytosol. Fatty-acyl-ACP hydrolase (EC 3.1.2.21), encoded by WP_072926561.1.
- H+ + NADPH + Trans-3-cis-9-palmitoleoyl-[acyl-carrier protein] -> Cis-hexadec-9-enoyl-[acyl-carrier protein] (n-C16:1) + NADP+ in the cytosol. Enoyl-[acyl-carrier-protein] reductase (NADPH) (n-C16:1) (EC 1.3.1.10), encoded by WP_072930851.1.
- H2O + Cis-tetradec-7-enoyl-[acyl-carrier protein] (n-C14:1) -> Acyl carrier protein + H+ + Tetradecenoate (n-C14:1) in the cytosol. Fatty-acyl-ACP hydrolase (EC 3.1.2.14), encoded by WP_072926561.1.
- H+ + NADPH + Trans-Hexadec-2-enoyl-[acyl-carrier protein] -> NADP+ + Palmitoyl-ACP (n-C16:0ACP) in the cytosol. Enoyl-[acyl-carrier-protein] reductase (NADPH) (n-C16:0) (EC 1.3.1.10), encoded by WP_072930851.1.
- H+ + NADPH + Trans-Tetradec-2-enoyl-[acyl-carrier protein] -> Myristoyl-ACP (n-C14:0ACP) + NADP+ in the cytosol. Enoyl-[acyl-carrier-protein] reductase (NADPH) (n-C14:0) (EC 2.3.1.86), encoded by WP_072930851.1.
- H+ + NADPH + Trans-Dodec-2-enoyl-[acyl-carrier protein] -> Dodecanoyl-ACP (n-C12:0ACP) + NADP+ in the cytosol. Enoyl-[acyl-carrier-protein] reductase (NADPH) (n-C12:0) (EC 2.3.1.86), encoded by WP_072930851.1.
- H+ + NADPH + Trans-Dec-2-enoyl-[acyl-carrier protein] -> Decanoyl-ACP (n-C10:0ACP) + NADP+ in the cytosol. Enoyl-[acyl-carrier-protein] reductase (NADPH) (n-C10:0) (EC 2.3.1.86), encoded by WP_072930851.1.
- Trans-Dec-2-enoyl-[acyl-carrier protein] <-> Cis-dec-3-enoyl-[acyl-carrier protein] (n-C10:1) in the cytosol. Trans-2-decenoyl-ACP isomerase, encoded by WP_072925683.1.
- Cis-dec-3-enoyl-[acyl-carrier protein] (n-C10:1) + H+ + Malonyl-[acyl-carrier protein] -> 3-oxo-cis-dodec-5-enoyl-[acyl-carrier protein] + Acyl carrier protein + CO2 in the cytosol. 3-oxoacyl-[acyl-carrier-protein] synthase (n-C12:1) (EC 2.3.1.41), encoded by WP_072928176.1 or WP_072930619.1 or WP_072932688.1.
- 3-oxo-cis-dodec-5-enoyl-[acyl-carrier protein] + H+ + NADPH -> (R)-3-hydroxy-cis-dodec-5-enoyl-[acyl-carrier protein] + NADP+ in the cytosol. 3-oxoacyl-[acyl-carrier-protein] reductase (n-C12:1) (EC 1.1.1.100), encoded by WP_072925420.1 or WP_072928180.1 or WP_072928205.1 or WP_072929187.1.
- (R)-3-hydroxy-cis-dodec-5-enoyl-[acyl-carrier protein] -> H2O + Trans-3-cis-5-dodecenoyl-[acyl-carrier protein] in the cytosol. 3-hydroxyacyl-[acyl-carrier-protein] dehydratase (n-C12:1) (EC 4.2.1.61), encoded by WP_072925683.1 or WP_072932463.1.
- H+ + NADH + Trans-3-cis-5-dodecenoyl-[acyl-carrier protein] -> Cis-dodec-5-enoyl-[acyl-carrier protein] (n-C12:1) + NAD+ in the cytosol. Enoyl-[acyl-carrier-protein] reductase (NADH) (n-C12:1) (EC 1.3.1.9), encoded by WP_072930851.1.
- Cis-dodec-5-enoyl-[acyl-carrier protein] (n-C12:1) + H+ + Malonyl-[acyl-carrier protein] -> 3-oxo-cis-myristol-7-eoyl-[acyl-carrier protein] + Acyl carrier protein + CO2 in the cytosol. 3-oxoacyl-[acyl-carrier-protein] synthase (n-C14:1) (EC 2.3.1.41), encoded by WP_072928176.1 or WP_072930619.1 or WP_072932688.1.
- 3-oxo-cis-myristol-7-eoyl-[acyl-carrier protein] + H+ + NADPH -> (R)-3-hydroxy-cis-myristol-7-eoyl-[acyl-carrier protein] + NADP+ in the cytosol. 3-oxoacyl-[acyl-carrier-protein] reductase (n-C14:1) (EC 1.1.1.100), encoded by WP_072925420.1 or WP_072928180.1 or WP_072928205.1 or WP_072929187.1.
- (R)-3-hydroxy-cis-myristol-7-eoyl-[acyl-carrier protein] -> H2O + Trans-3-cis-7-myristoleoyl-[acyl-carrier protein] in the cytosol. 3-hydroxyacyl-[acyl-carrier-protein] dehydratase (n-C14:1) (EC 4.2.1.61), encoded by WP_072925683.1 or WP_072932463.1.
- H+ + NADH + Trans-3-cis-7-myristoleoyl-[acyl-carrier protein] -> NAD+ + Cis-tetradec-7-enoyl-[acyl-carrier protein] (n-C14:1) in the cytosol. Enoyl-[acyl-carrier-protein] reductase (NADH) (n-C14:1) (EC 1.3.1.9), encoded by WP_072930851.1.
- H+ + NADPH + Trans-3-cis-7-myristoleoyl-[acyl-carrier protein] -> NADP+ + Cis-tetradec-7-enoyl-[acyl-carrier protein] (n-C14:1) in the cytosol. Enoyl-[acyl-carrier-protein] reductase (NADPH) (n-C14:1) (EC 1.3.1.10), encoded by WP_072930851.1.
- H+ + NADPH + Trans-3-cis-5-dodecenoyl-[acyl-carrier protein] -> Cis-dodec-5-enoyl-[acyl-carrier protein] (n-C12:1) + NADP+ in the cytosol. Enoyl-[acyl-carrier-protein] reductase (NADPH) (n-C12:1) (EC 1.3.1.10), encoded by WP_072930851.1.
- H+ + NADPH + Trans-Oct-2-enoyl-[acyl-carrier protein] -> NADP+ + Octanoyl-ACP (n-C8:0ACP) in the cytosol. Enoyl-[acyl-carrier-protein] reductase (NADPH) (n-C8:0) (EC 2.3.1.86), encoded by WP_072930851.1.
- H+ + NADPH + Trans-Hex-2-enoyl-[acyl-carrier protein] -> Hexanoyl-ACP (n-C6:0ACP) + NADP+ in the cytosol. Enoyl-[acyl-carrier-protein] reductase (NADPH) (n-C6:0) (EC 2.3.1.86), encoded by WP_072930851.1.
- But-2-enoyl-[acyl-carrier protein] + H+ + NADPH -> Butyryl-ACP (n-C4:0ACP) + NADP+ in the cytosol. Enoyl-[acyl-carrier-protein] reductase (NADPH) (n-C4:0) (EC 2.3.1.86), encoded by WP_072930851.1.
- 2 D-Alanine + ATP <-> ADP + D-Alanyl-D-alanine + H+ + Phosphate in the cytosol. D-alanine-D-alanine ligase (reversible) (EC 6.3.2.4), encoded by WP_072926112.1 or WP_072928839.1.
- D-Alanyl-D-alanine + ATP + UDP-N-acetylmuramoyl-L-alanyl-D-gamma-glutamyl-meso-2,6-diaminopimelate -> ADP + H+ + Phosphate + UDP-N-acetylmuramoyl-L-alanyl-D-glutamyl-meso-2,6-diaminopimeloyl-D-alanyl-D-alanine in the cytosol. UDP-N-acetylmuramoyl-L-alanyl-D-glutamyl-meso-2,6-diaminopimeloyl-D-alanyl-D-alanine synthetase (EC 6.3.2.10), encoded by WP_072928828.1.
- Undecaprenyl phosphate + UDP-N-acetylmuramoyl-L-alanyl-D-glutamyl-meso-2,6-diaminopimeloyl-D-alanyl-D-alanine -> Undecaprenyl-diphospho-N-acetylmuramoyl-L-alanyl-D-glutamyl-meso-2,6-diaminopimeloyl-D-alanyl-D-alanine + UMP in the cytosol. Phospho-N-acetylmuramoyl-pentapeptide-transferase (meso-2,6-diaminopimelate) (EC 2.7.8.13), encoded by WP_072928831.1.
- UDP-N-acetyl-D-glucosamine + Undecaprenyl-diphospho-N-acetylmuramoyl-L-alanyl-D-glutamyl-meso-2,6-diaminopimeloyl-D-alanyl-D-alanine -> H+ + Undecaprenyl-diphospho-N-acetylmuramoyl-(N-acetylglucosamine)-L-ala-D-glu-meso-2,6-diaminopimeloyl-D-ala-D-ala + UDP in the cytosol. UDP-N-acetylglucosamine-N-acetylmuramyl-(pentapeptide)pyrophosphoryl-undecaprenol N-acetylglucosamine transferase (EC 2.4.1.227), encoded by WP_072928837.1.
- ATP [cytosol] + CoA [cytosol] + Decanoate (n-C10:0) [periplasm] + H+ [periplasm] -> AMP [cytosol] + Decanoyl-CoA (n-C10:0CoA) [cytosol] + H+ [cytosol] + Diphosphate [cytosol]. Fatty-acid-CoA ligase (decanoate transport via vectoral Co-A coupling), encoded by WP_072930033.1.
- Decanoyl-CoA (n-C10:0CoA) + H2O -> CoA + Decanoate (n-C10:0) + H+ in the cytosol. Fatty-acid-CoA thioesterase (decanoate) (EC 3.1.2.2), encoded by WP_072926478.1.
- ATP [cytosol] + CoA [cytosol] + Dodecanoate (n-C12:0) [periplasm] + H+ [periplasm] -> AMP [cytosol] + Dodecanoyl-CoA (n-C12:0CoA) [cytosol] + H+ [cytosol] + Diphosphate [cytosol]. Fatty-acid-CoA ligase (dodecanoate transport via vectoral Co-A coupling), encoded by WP_072930033.1.
- Dodecanoyl-CoA (n-C12:0CoA) + H2O -> CoA + Dodecanoate (n-C12:0) + H+ in the cytosol. Fatty-acid-CoA thioesterase (dodecanoate) (EC 3.1.2.2), encoded by WP_072926478.1.
- ATP [cytosol] + CoA [cytosol] + H+ [periplasm] + Tetradecanoate (n-C14:0) [periplasm] -> AMP [cytosol] + H+ [cytosol] + Diphosphate [cytosol] + Tetradecanoyl-CoA (n-C14:0CoA) [cytosol]. Fatty-acid-CoA ligase (tetradecanoate transport via vectoral Co-A coupling), encoded by WP_072930033.1.
- H2O + Tetradecanoyl-CoA (n-C14:0CoA) -> CoA + H+ + Tetradecanoate (n-C14:0) in the cytosol. Fatty-acid-CoA thioesterase (tetradecanoate) (EC 3.1.2.2), encoded by WP_072926478.1 or WP_072930764.1.
- ATP [cytosol] + CoA [cytosol] + H+ [periplasm] + Tetradecenoate (n-C14:1) [periplasm] -> AMP [cytosol] + H+ [cytosol] + Diphosphate [cytosol] + Tetradecenoyl-CoA (n-C14:1CoA) [cytosol]. Fatty-acid-CoA ligase (tetradecenoate transport via vectoral Co-A coupling), encoded by WP_072930033.1.
- H2O + Tetradecenoyl-CoA (n-C14:1CoA) -> CoA + H+ + Tetradecenoate (n-C14:1) in the cytosol. Fatty-acid-CoA thioesterase (tetradecenoate), encoded by WP_072926478.1.
- ATP [cytosol] + CoA [cytosol] + H+ [periplasm] + Hexadecanoate (n-C16:0) [periplasm] -> AMP [cytosol] + H+ [cytosol] + Palmitoyl-CoA (n-C16:0CoA) [cytosol] + Diphosphate [cytosol]. Fatty-acid-CoA ligase (hexadecanoate transport via vectoral Co-A coupling), encoded by WP_072930033.1.
- H2O + Palmitoyl-CoA (n-C16:0CoA) -> CoA + H+ + Hexadecanoate (n-C16:0) in the cytosol. Fatty-acid-CoA thioesterase (hexadecanoate) (EC 3.1.2.22), encoded by WP_072926478.1 or WP_072930764.1.
- ATP [cytosol] + CoA [cytosol] + H+ [periplasm] + Hexadecenoate (n-C16:1) [periplasm] -> AMP [cytosol] + H+ [cytosol] + Hexadecenoyl-CoA (n-C16:1CoA) [cytosol] + Diphosphate [cytosol]. Fatty-acid-CoA ligase (hexadecenoate transport via vectoral Co-A coupling), encoded by WP_072930033.1.
- H2O + Hexadecenoyl-CoA (n-C16:1CoA) -> CoA + H+ + Hexadecenoate (n-C16:1) in the cytosol. Fatty-acid-CoA thioesterase (hexadecenoate), encoded by WP_072926478.1 or WP_072930764.1.
- ATP [cytosol] + CoA [cytosol] + H+ [periplasm] + Octadecanoate (n-C18:0) [periplasm] -> AMP [cytosol] + H+ [cytosol] + Diphosphate [cytosol] + Stearoyl-CoA (n-C18:0CoA) [cytosol]. Fatty-acid-CoA ligase (octadecanoate transport via vectoral Co-A coupling), encoded by WP_072930033.1.
- H2O + Stearoyl-CoA (n-C18:0CoA) -> CoA + H+ + Octadecanoate (n-C18:0) in the cytosol. Fatty-acid-CoA thioesterase (octadecanoate) (EC 3.1.2.2), encoded by WP_072926478.1.
- ATP [cytosol] + CoA [cytosol] + H+ [periplasm] + Octadecenoate (n-C18:1) [periplasm] -> AMP [cytosol] + H+ [cytosol] + Octadecenoyl-CoA (n-C18:1CoA) [cytosol] + Diphosphate [cytosol]. Fatty-acid-CoA ligase (octadecenoate transport via vectoral Co-A coupling), encoded by WP_072930033.1.
- H2O + Octadecenoyl-CoA (n-C18:1CoA) -> CoA + H+ + Octadecenoate (n-C18:1) in the cytosol. Fatty-acid-CoA thioesterase (octadecenoate), encoded by WP_072926478.1.
- ATP [cytosol] + CoA [cytosol] + H+ [periplasm] + Hexanoate (n-C6:0) [periplasm] -> AMP [cytosol] + H+ [cytosol] + Hexanoyl-CoA (n-C6:0CoA) [cytosol] + Diphosphate [cytosol]. Fatty-acid-CoA ligase (hexanoate transport via vectoral Co-A coupling), encoded by WP_072930033.1.
- H2O + Hexanoyl-CoA (n-C6:0CoA) -> CoA + H+ + Hexanoate (n-C6:0) in the cytosol. Fatty-acid-CoA thioesterase (hexanoate), encoded by WP_072926478.1.
- ATP [cytosol] + CoA [cytosol] + H+ [periplasm] + Octanoate (n-C8:0) [periplasm] -> AMP [cytosol] + H+ [cytosol] + Octanoyl-CoA (n-C8:0CoA) [cytosol] + Diphosphate [cytosol]. Fatty-acid-CoA ligase (octanoate transport via vectoral Co-A coupling), encoded by WP_072930033.1.
- H2O + Octanoyl-CoA (n-C8:0CoA) -> CoA + H+ + Octanoate (n-C8:0) in the cytosol. Fatty-acid-CoA thioesterase (octanoate), encoded by WP_072926478.1.
- Acetyl-CoA + D-Glucosamine 1-phosphate -> N-Acetyl-D-glucosamine 1-phosphate + CoA + H+ in the cytosol. Glucosamine-1-phosphate N-acetyltransferase (EC 2.3.1.157), encoded by WP_072927845.1.
- N-Acetyl-D-glucosamine 1-phosphate + H+ + UTP -> Diphosphate + UDP-N-acetyl-D-glucosamine in the cytosol. UDP-N-acetylglucosamine diphosphorylase (EC 2.7.7.23), encoded by WP_072927845.1.
- UDP-N-acetyl-D-glucosamine + Undecaprenyl phosphate -> UMP + Undecaprenyl diphospho N-acetyl-glucosamine in the cytosol. UDP-N-acetylglucosamine:undecaprenylphosphate N-acetylglucosamine -1-phosphate transferase, encoded by WP_072931269.1.
- UDP-N-acetyl-D-mannosaminouronate + Undecaprenyl diphospho N-acetyl-glucosamine -> H+ + UDP + Undecaprenyl-diphospho-N-acetylglucosamine-N-acetylmannosaminuronate in the cytosol. UDP-N-acetyl-D-mannosaminuronic acid transferase (EC 2.4.1.180), encoded by WP_072931287.1.
- DTDP-4-acetamido-4,6-dideoxy-D-galactose + Undecaprenyl-diphospho-N-acetylglucosamine-N-acetylmannosaminuronate -> DTDP + H+ + Undecaprenyl-diphospho N-acetylglucosamine-N-acetylmannosaminuronate-N-acetamido-4,6-dideoxy-D-galactose in the cytosol. DTDP-N-4-acetamido-4,6-dideoxy-D-galactose transferase (EC 2.4.1.325), encoded by WP_072931283.1 or WP_072931285.1.
- UDP-N-acetyl-D-glucosamine <-> UDP-N-acetyl-D-mannosamine in the cytosol. UDP-N-acetylglucosamine 2-epimerase (EC 5.1.3.14), encoded by WP_072931272.1.
- H2O + 2 NAD+ + UDP-N-acetyl-D-mannosamine -> 3 H+ + 2 NADH + UDP-N-acetyl-D-mannosaminouronate in the cytosol. UDP-N-acetyl-D-mannosamine oxidoreductase (EC 1.1.1.336), encoded by WP_072931274.1.
- Phosphoenolpyruvate + UDP-N-acetyl-D-glucosamine -> Phosphate + UDP-N-acetyl-3-O-(1-carboxyvinyl)-D-glucosamine in the cytosol. UDP-N-acetylglucosamine 1-carboxyvinyltransferase (EC 2.5.1.7), encoded by WP_072931731.1.
- H+ + NADPH + UDP-N-acetyl-3-O-(1-carboxyvinyl)-D-glucosamine -> NADP+ + UDP-N-acetylmuramate in the cytosol. UDP-N-acetylenolpyruvoylglucosamine reductase (EC 1.3.1.98), encoded by WP_072933835.1.
- L-Alanine + ATP + UDP-N-acetylmuramate -> ADP + H+ + Phosphate + UDP-N-acetylmuramoyl-L-alanine in the cytosol. UDP-N-acetylmuramoyl-L-alanine synthetase (EC 6.3.2.8), encoded by WP_072929087.1.
- ATP + D-Glutamate + UDP-N-acetylmuramoyl-L-alanine -> ADP + H+ + Phosphate + UDP-N-acetylmuramoyl-L-alanyl-D-glutamate in the cytosol. UDP-N-acetylmuramoyl-L-alanyl-D-glutamate synthetase (EC 6.3.2.9), encoded by WP_072928833.1.
- Meso-2,6-Diaminoheptanedioate + ATP + UDP-N-acetylmuramoyl-L-alanyl-D-glutamate -> ADP + H+ + Phosphate + UDP-N-acetylmuramoyl-L-alanyl-D-gamma-glutamyl-meso-2,6-diaminopimelate in the cytosol. UDP-N-acetylmuramoyl-L-alanyl-D-glutamyl-meso-2,6-diaminopimelate synthetase (EC 6.3.2.13), encoded by WP_072928826.1.
- DTTP + D-Glucose 1-phosphate + H+ -> DTDPglucose + Diphosphate in the cytosol. Glucose-1-phosphate thymidylyltransferase (EC 2.7.7.24), encoded by WP_072928441.1 or WP_072928444.1 or WP_072931276.1.
- DTDPglucose -> DTDP-4-dehydro-6-deoxy-D-glucose + H2O in the cytosol. DTDPglucose 4,6-dehydratase (EC 4.2.1.46), encoded by WP_072928442.1 or WP_072928445.1.
- DTDP-4-dehydro-6-deoxy-D-glucose + L-Glutamate -> 2-Oxoglutarate + DTDP-4-amino-4,6-dideoxy-D-galactose in the cytosol. DTDP-4-amino-4,6-dideoxy-D-glucose transaminase (EC 2.6.1.59), encoded by WP_072931279.1.
- Acetyl-CoA + DTDP-4-amino-4,6-dideoxy-D-galactose -> CoA + DTDP-4-acetamido-4,6-dideoxy-D-galactose + H+ in the cytosol. DTDP-4-amino-4,6-dideoxy-D-glucose acetyltransferase (EC 2.3.1.210), encoded by WP_072931277.1.
- DTDP-4-dehydro-6-deoxy-D-glucose -> DTDP-4-dehydro-6-deoxy-L-mannose in the cytosol. DTDP-4-dehydrorhamnose 3,5-epimerase (EC 5.1.3.13), encoded by WP_072928593.1.
- DTDP-4-dehydro-6-deoxy-L-mannose + H+ + NADPH -> DTDP-L-rhamnose + NADP+ in the cytosol. DTDP-4-dehydrorhamnose reductase (EC 1.1.1.133), encoded by WP_072928443.1.
- D-Glucose 1-phosphate + H+ + UTP -> Diphosphate + UDPglucose in the cytosol. UTP-glucose-1-phosphate uridylyltransferase (irreversible) (EC 2.7.7.9), encoded by WP_072930809.1 or (WP_072928434.1 and WP_072928435.1).
- H2O + 2 NAD+ + UDPglucose -> 3 H+ + 2 NADH + UDP-D-glucuronate in the cytosol. UDPglucose 6-dehydrogenase (EC 1.1.1.22), encoded by WP_072930807.1.
- D-Fructose 6-phosphate + L-Glutamine -> D-Glucosamine 6-phosphate + L-Glutamate in the cytosol. Glutamine-fructose-6-phosphate transaminase (EC 2.6.1.16), encoded by WP_072927844.1 or WP_072929714.1 or WP_072931818.1 or WP_079205271.1.
- D-Glucosamine 1-phosphate <-> D-Glucosamine 6-phosphate in the cytosol. Phosphoglucosamine mutase (EC 5.4.2.10), encoded by WP_072927104.1.
- D-Glutamate <-> L-Glutamate in the cytosol. Glutamate racemase (EC 5.1.1.3), encoded by WP_072931641.1.
- H2O + 1D-myo-Inositol 1-phosphate -> Myo-Inositol + Phosphate in the cytosol. Myo-inositol 1-phosphatase (EC 3.1.3.25), encoded by WP_072930226.1.
- H2O + 0.02 Phosphatidylglycerol (Ecoli) -> H+ + 0.36 Hexadecanoate (n-C16:0) + 0.07 Hexadecenoate (n-C16:1) + 0.5 Octadecenoate (n-C18:1) + 0.02 Tetradecanoate (n-C14:0) + 0.05 Tetradecenoate (n-C14:1) + 0.02 Acyl-glycerophosphoglycerol (E.coli) in the cytosol. Phospholipase A (phosphatidylglycerol), encoded by WP_072931322.1.
- H2O + 0.02 Acyl-glycerophosphoglycerol (E.coli) -> Glycerophosphoglycerol + H+ + 0.36 Hexadecanoate (n-C16:0) + 0.07 Hexadecenoate (n-C16:1) + 0.5 Octadecenoate (n-C18:1) + 0.02 Tetradecanoate (n-C14:0) + 0.05 Tetradecenoate (n-C14:1) in the cytosol. Lysophospholipase L (acyl-glycerophosphoglycerol), no gene assigned.
- H2O + 0.02 Phosphatidylethanolamine (ecoli) -> H+ + 0.36 Hexadecanoate (n-C16:0) + 0.07 Hexadecenoate (n-C16:1) + 0.5 Octadecenoate (n-C18:1) + 0.02 Tetradecanoate (n-C14:0) + 0.05 Tetradecenoate (n-C14:1) + 0.02 Acyl-glycerophosphoethanolamine (E.coli) in the cytosol. Phosphlipase A (phosphatidylethanolamine), encoded by WP_072931322.1.
- H2O + 0.02 Acyl-glycerophosphoethanolamine (E.coli) -> Sn-Glycero-3-phosphoethanolamine + H+ + 0.36 Hexadecanoate (n-C16:0) + 0.07 Hexadecenoate (n-C16:1) + 0.5 Octadecenoate (n-C18:1) + 0.02 Tetradecanoate (n-C14:0) + 0.05 Tetradecenoate (n-C14:1) in the cytosol. Lysophospholipase L (acyl-glycerophosphoethanolamine), no gene assigned.
- H2O + Undecaprenyl diphosphate -> H+ + Phosphate + Undecaprenyl phosphate in the cytosol. Undecaprenyl-diphosphatase, encoded by WP_072927228.1 or WP_072928501.1 or WP_072931021.1.
- H2O + Undecaprenyl diphosphate -> H+ + Phosphate + Undecaprenyl phosphate in the periplasm. Undecaprenyl-diphosphatase (periplasm), encoded by WP_072927228.1 or WP_072928501.1 or WP_072931021.1.
- GDP-D-mannose + H2O -> GMP + 2 H+ + D-Mannose 1-phosphate in the cytosol. GDP-mannose phyrophosphatase (EC 3.6.1.21), encoded by WP_072930376.1.
- GDP + H+ + D-Mannose 1-phosphate -> GDP-D-mannose + Phosphate in the cytosol. Mannose-1-phosphate guanylyltransferase (GDP) (EC 2.7.7.22), encoded by WP_072928432.1.

Genes: WP_072925683.1, WP_072932463.1, WP_072925420.1, WP_072928180.1, WP_072928205.1, WP_072929187.1, WP_072925415.1, WP_072928176.1, WP_072930619.1, WP_072932688.1, WP_072925418.1, WP_072932597.1, WP_072931283.1, WP_072931285.1, WP_072931269.1, WP_072931287.1, WP_072926112.1, WP_072928839.1, WP_072930851.1, WP_072926561.1, WP_072926478.1, WP_072930764.1, WP_072930033.1, WP_072927845.1, WP_072928441.1, WP_072928444.1, WP_072931276.1, WP_072930809.1, WP_072928434.1, WP_072928435.1, WP_072930376.1, WP_072927844.1, WP_072929714.1, WP_072931818.1, WP_079205271.1, WP_072931641.1, WP_072928432.1, WP_072930226.1, WP_072928831.1, WP_072927104.1, WP_072931322.1, WP_072931277.1, WP_072931279.1, WP_072928593.1, WP_072928443.1, WP_072928442.1, WP_072928445.1, WP_072928826.1, WP_072931274.1, WP_072931272.1, WP_072931731.1, WP_072928837.1, WP_072928833.1, WP_072929087.1, WP_072933835.1, WP_072927228.1, WP_072928501.1, WP_072931021.1, WP_072930807.1, WP_072928828.1